# Aminobenzoate degradation - Moritella sp. 36
KEGG pathway moq00627
Organism: Moritella sp. 36 (Prokaryotes > Bacteria > other Gammaproteobacteria > Moritella)
The steps and any description are KEGG's general ones. This genome's genes are matched to them by orthology.
Only part of this genome's gene assignments is listed here.
Class: Metabolism > Xenobiotics biodegradation and metabolism

Reactions
* Benzoyl phosphate => Benzoate. Benzoyl phosphate + H2O <=> Benzoate + Orthophosphate (R01421, EC 3.6.1.7). Catalysed by acylphosphatase: HWV03_14365.
